RNA biosynthesis > DNA-dependent RNA polymerase (Pol) complexes
Ananas comosus, MapMan bin assignment (PLAZA 5.0)

Identifier: 15.1
Parent bin: RNA biosynthesis
Child terms with annotated genes: RNA biosynthesis > DNA-dependent RNA polymerase (Pol) complexes > Pol I catalytic components (2); RNA biosynthesis > DNA-dependent RNA polymerase (Pol) complexes > Pol II catalytic components (2); RNA biosynthesis > DNA-dependent RNA polymerase (Pol) complexes > Pol III catalytic components (2); RNA biosynthesis > DNA-dependent RNA polymerase (Pol) complexes > Pol IV catalytic components (2); RNA biosynthesis > DNA-dependent RNA polymerase (Pol) complexes > Pol V catalytic components (2); RNA biosynthesis > DNA-dependent RNA polymerase (Pol) complexes > Pol I-V shared regulatory components (20)

RNA biosynthesis > DNA-dependent RNA polymerase (Pol) complexes > Pol I catalytic components (2):
Aco007652, Aco025400

RNA biosynthesis > DNA-dependent RNA polymerase (Pol) complexes > Pol II catalytic components (2):
- LOC109714209 (DNA-directed RNA polymerase II subunit RPB2)
- LOC109727514 (DNA-directed RNA polymerase II subunit 1)

RNA biosynthesis > DNA-dependent RNA polymerase (Pol) complexes > Pol III catalytic components (2):
Aco007023, Aco020883

RNA biosynthesis > DNA-dependent RNA polymerase (Pol) complexes > Pol IV catalytic components (2):
Aco009438, Aco015559

RNA biosynthesis > DNA-dependent RNA polymerase (Pol) complexes > Pol V catalytic components (2):
Aco009438, Aco023234

RNA biosynthesis > DNA-dependent RNA polymerase (Pol) complexes > Pol I-V shared regulatory components (20):
LOC109719549 Aco000628 LOC109716033 Aco020532 Aco003095 LOC109727692 LOC109725270 LOC109712875 Aco011708 LOC109723459 Aco013714 LOC109713553 Aco013602 Aco004210 Aco009500 LOC109723598 Aco000627 LOC109718879 Aco001788 Aco008170
